Urea cycle in Trichoderma asperellum CBS 433.97

Class: Nitrogen metabolism. Proteins placed by automatic annotation (unreviewed entries).

Sub-pathway: L-ornithine and urea from L-arginine
Step 1 of 1: arginase (EC 3.5.3.1). Genes: M441DRAFT_186713 (A0A2T3ZHG2)
  L-arginine + H2O = urea + L-ornithine [RHEA:20569]
